A KEGG organism pathway
Organism: Intestinibaculum porci (Prokaryotes > Bacteria > other Bacillota > Intestinibaculum)
Genes are placed on KEGG's reference pathway by orthology. The organism may not use every step.
Only part of this genome's gene assignments is listed here.

## Reactions
- 2-Oxo-3-hydroxy-4-phosphobutanoate <=> O-Phospho-4-hydroxy-L-threonine. O-Phospho-4-hydroxy-L-threonine + 2-Oxoglutarate <=> 2-Oxo-3-hydroxy-4-phosphobutanoate + L-Glutamate (R05085, EC 2.6.1.52). Catalysed by phosphoserine aminotransferase: SG0102_02930.
- O-Phospho-4-hydroxy-L-threonine => 4-Hydroxy-L-threonine. O-Phospho-4-hydroxy-L-threonine + H2O <=> 4-Hydroxy-L-threonine + Orthophosphate (R05086, EC 4.2.3.1). Catalysed by threonine synthase: thrC (SG0102_26420).
- Pyridoxal => Pyridoxal phosphate. ATP + Pyridoxal <=> ADP + Pyridoxal phosphate (R00174, EC 2.7.1.35). Catalysed by pyridoxine kinase: SG0102_01920, SG0102_21380.
- Pyridoxine => Pyridoxine phosphate. ATP + Pyridoxine <=> ADP + Pyridoxine phosphate (R01909, EC 2.7.1.35). Catalysed by pyridoxine kinase: SG0102_01920, SG0102_21380.
- Pyridoxamine => Pyridoxamine phosphate. ATP + Pyridoxamine <=> ADP + Pyridoxamine phosphate (R02493, EC 2.7.1.35). Catalysed by pyridoxine kinase: SG0102_01920, SG0102_21380.

This pathway is Vitamin B6 metabolism - Intestinibaculum porci.
KEGG pathway ebm00750
Class: Metabolism > Metabolism of cofactors and vitamins
